Phospholipid metabolism in Mogibacterium diversum

Class: Lipid metabolism. Proteins placed by automatic annotation (unreviewed entries).

Member: acyl phosphate:glycerol-3-phosphate acyltransferase (EC 2.3.1.275). Genes: plsY (C5Q96_03160, A0A2S0L3N5)
  an acyl phosphate + sn-glycerol 3-phosphate = a 1-acyl-sn-glycero-3-phosphate + phosphate [RHEA:34075]
Member: phosphate acyltransferase (EC 2.3.1.274). Genes: plsX (C5Q96_03185, A0A2S0L3T4)
  a fatty acyl-[ACP] + phosphate = an acyl phosphate + holo-[ACP] [RHEA:42292]
